Organism: Triticum turgidum
Source: MapMan bin assignment (PLAZA 5.0)

Genes assigned to this bin (18):
TRITD1Av1G202870, TRITD7Bv1G200260, TRITD7Bv1G061650, TRITD4Av1G034800, TRITD1Av1G203590, TRITD7Bv1G199710, TRITD7Bv1G200120, TRITD6Av1G061030, TRITD6Bv1G069830, TRITD7Bv1G200000, TRITD1Bv1G193380, TRITD5Av1G156410, TRITD7Av1G251640, TRITD7Av1G251450, TRITD5Bv1G145450, TRITD7Av1G087810, TRITD7Bv1G199780, TRITD4Bv1G135300

MapMan bin: RNA biosynthesis > transcriptional regulation > NF-Y transcription factor complex > component NF-YC
Identifier: 15.5.49.3
Parent bin: RNA biosynthesis > transcriptional regulation > NF-Y transcription factor complex
